Organism: Miscanthus sinensis
Source: MsinensisCyc enzyme list, placed on PMN pathways by enzyme name (computationally predicted pathway/genome database)

Reaction steps:
1. ATP + L-methionine + H2O => S-adenosyl-L-methionine + phosphate + diphosphate (EC 2.5.1.6)
   enzyme: methionine adenosyltransferase, encoded by MisinT386500, Misin06G049000, Misin06G119700, Misin04G183500, Misin05G145900, Misin17G038000, Misin06G133000
2. S-adenosyl-L-methionine + H+ => S-adenosyl 3-(methylsulfanyl)propylamine + CO2 (EC 4.1.1.50)
   enzyme: S-adenosylmethionine decarboxylase, encoded by Misin07G406200, Misin12G137300, Misin08G196900, Misin03G173400, Misin11G130000
3. putrescine + S-adenosyl 3-(methylsulfanyl)propylamine => H+ + spermidine + S-methyl-5'-thioadenosine (EC 2.5.1.16)
   enzyme: spermidine synthase, encoded by Misin08G014900, Misin08G108200, Misin04G110100, Misin13G176100, Misin03G098600, Misin07G017200, Misin07G110000
4. S-methyl-5'-thioadenosine + H2O => 5-(methylsulfanyl)-D-ribose + adenine (EC 3.2.2.9, 3.2.2.16)
   enzyme: 5'-methylthioadenosine nucleosidase, encoded by Misin06G000900, Misin13G166500, Misin18G003200, Misin18G003600, Misin18G003400, Misin07G263600
5. ATP + 5-(methylsulfanyl)-D-ribose => H+ + ADP + S-methyl-5-thio-α-D-ribose 1-phosphate (EC 2.7.1.100)
   enzyme: MTR kinase, encoded by Misin11G255400, Misin11G255300, Misin12G268500

Genes (28): MisinT386500, Misin06G049000, Misin06G119700, Misin04G183500, Misin05G145900, Misin17G038000, Misin06G133000, Misin07G406200, Misin12G137300, Misin08G196900, Misin03G173400, Misin11G130000, Misin08G014900, Misin08G108200, Misin04G110100, Misin13G176100, Misin03G098600, Misin07G017200, Misin07G110000, Misin06G000900, Misin13G166500, Misin18G003200, Misin18G003600, Misin18G003400, Misin07G263600, Misin11G255400, Misin11G255300, Misin12G268500

This is the pathway L-methionine salvage cycle I (bacteria and plants)

Identifier: PWY-7528
Synonyms: 5'-methylthioadenosine cycle; MTA cycle; Yang cycle
Pathway class: L-methionine Salvage
Sub-pathways: S-methyl-5'-thioadenosine degradation I; spermidine biosynthesis I; S-adenosyl-L-methionine biosynthesis
Evidence in the reference record: computational

Summary (from the reference record of this pathway):
The biosynthesis of several important metabolites involves the consumption of L-methionine through the utilization of S-adenosyl-L-methionine (SAM), in a reaction that releases S-methyl-5'-thioadenosine (MTA). These metabilites include polyamines (see spermine biosynthesis, spermidine biosynthesis I and aminopropylcadaverine biosynthesis), ethene (see ethylene biosynthesis I (plants)), and bacterial auto-inducers (see autoinducer AI-1 biosynthesis). S-methyl-5'-thioadenosine is a strong inhibitor of polyamine biosynthesis and transmethylation reactions, and its concentration is tightly regulated through the methionine salvage cycle, where MTA is recycled through a series of reactions back to L-methionine. The methionine salvage pathway, also called the Yang cycle, is present with some variations in all types of organisms [PMID 19946895] (Escherichia coli is a notorious exception). It has been partially characterized from a number of organisms, including bacteria [PMID 8227039, 7852397, 8694776, 9880484, 11371200], plants, yeast [PMID 3906034], protozoal parasites [PMID 8585735, 11443076] and rat [PMID 7007366, 7068632, 7852397]. The pathway was best studied in the Gram-negative bacterium Klebsiella pneumoniae. While most of the pathway is conserved among all organisms, several variants exist that differ in the initial steps of the pathway, between S-methyl-5'-thioadenosine (MTA) and 5-(methylthio)ribulose 1-phosphate (MTRP). These variants, describing bacteria and plants, higher eukaryotes, and protozoa, are described by several pathways under S-methyl-5'-thioadenosine Degradation. This metabolic differences in the early steps of the methionine salvage pathway are being exploited for developing new drugs targeted against pathogenic microorganisms [PMID 2854458, 2153115, 1929327]. Several variants of the methionine salvage cycle are available in MetaCyc. The pathway shown here operates in bacteria and plants and includes polyamine biosynthesis. About This Pathway The pathway shown here depicts the formation of MTA by the production of the polyamine spermidine, although MTA is also formed during the biosynthesis of other polyamines. Unlike in higher eukaryotes, where the recycling of MTA to methionine starts with phosphorolytic cleavage by EC 2.4.2.28, S-methyl-5′-thioadenosine phosphorylase to yield S-(methyl-5-thio-α-D-ribose 1-phosphate, in most bacteria and plants this conversion is achieved by the action of two enzymes - EC 3.2.2.16, methylthioadenosine nucleosidase and EC 2.7.1.100, S-methyl-5-thioribose kinase, via the intermediate S-methyl-5-thio-D-ribose [PMID 8694776, 10574451] (see S-methyl-5'-thioadenosine degradation I). Once S-(methyl-5-thio-α-D-ribose 1-phosphate is formed, it is recycled back to L-methionine in 6 steps, comprising an isomerase, a dehydratase, an enolase, a phosphatase, an oxygenase, and a transaminase. The last enzyme, a glutamine-dependent transaminase, produces the byproduct 2-oxoglutaramate, which is believed to be toxic. Thus an additional enzyme, an ω-amidase that converts the latter to 2-oxoglutarate, is also considered a part of the pathway [PMID 24837359]. A few notes of interest about the enzymes of this pathway At least in some strains, such as Bacillus subtilis, EC 5.3.2.5, 2,3-diketo-5-methylthiopentyl-1-phosphate enolase, is a one of the few members of the RubisCO protein family [PMID 17352497]. The reaction catalyzed by EC 1.13.11.54, acireductone dioxygenase [iron(II)-requiring], can occur non-enzymatically in the presence of air. It is yet unknown whether the non-enzymatic reaction occurs in vivo [PMID 7852397]. If the enzyme that usually catalyzes this reaction binds a Ni2+ instead of Fe2+, it catalyzes a different reaction (EC 1.13.11.53, acireductone dioxygenase (Ni2+-requiring)), forming a shunt of the methionine salvage pathway (see 3-methylthiopropanoate biosynthesis) [PMID 7852397, 9880484, 11371200]. While the purpose of this shunt is yet unknown, it has been suggested that it may provide a mechanism for regulating L-methionine levels in vivo [PMID 11371200]. In some organisms, such as Klebsiella oxytoca, the reactions catalyzed by EC 5.3.2.5, 2,3-diketo-5-methylthiopentyl-1-phosphate enolase (MtnW) and EC 3.1.3.87, 2-hydroxy-3-keto-5-methylthiopentenyl-1-phosphate phosphatase (MtnX) are catalyzed by a single enzyme, EC 3.1.3.77, acireductone synthase (MtnC).
